Organism: Carpinus fangiana
Source: MapMan bin assignment (PLAZA 5.0)

Synthase (1):
Cfa026363

MapMan bin: Lipid metabolism > glycerolipid biosynthesis > betaine lipid
Identifier: 5.2.9
Parent bin: Lipid metabolism > glycerolipid biosynthesis
Child terms with annotated genes: Lipid metabolism > glycerolipid biosynthesis > betaine lipid > betaine lipid synthase (1)
